Organism: Durio zibethinus
Source: MapMan bin assignment (PLAZA 5.0)

Phosphomannose isomerase (3):
Duzib133G0579, Duzib133G1517, Duzib138G1164

Phosphomannomutase (2):
Duzib106G1770, Duzib251G0406

Aldose 6-phosphate reductase (1):
Duzib052G0722

Phosphosugar phosphatase (2):
Duzib084G0668, Duzib205G1227

MapMan bin: Carbohydrate metabolism > mannose metabolism
Identifier: 3.6
Parent bin: Carbohydrate metabolism
Child terms with annotated genes: Carbohydrate metabolism > mannose metabolism > phosphomannose isomerase (PMI) (3); Carbohydrate metabolism > mannose metabolism > phosphomannomutase (2); Carbohydrate metabolism > mannose metabolism > aldose 6-phosphate reductase (1); Carbohydrate metabolism > mannose metabolism > phosphosugar phosphatase (2)
